Organism: Lotus japonicus
Source: MapMan bin assignment (PLAZA 5.0)

Subgroup 1 (2):
Lj2g0018699, Lj4g0009456

Subgroup 2 (3):
Lj6g0018944, Lj5g0010146, Lj4g0020354

Subgroup 3 (4):
Lj3g0023915, Lj3g0017383, Lj6g0001087, Lj4g0025837

Subgroup 4 (45):
Lj1g0000378, Lj1g0027911, Lj4g0005954, Lj6g0017444, Lj5g0002007, Lj1g0009673, Lj3g0009084, Lj1g0006913, Lj2g0018725, Lj6g0011812, Lj5g0007229, Lj6g0010674, Lj3g0009712, Lj4g0003449, Lj1g0007528, Lj4g0023628, Lj3g0008401, Lj4g0004637, Lj3g0012658, Lj4g0001071, Lj1g0012237, Lj1g0014311, Lj3g0015373, Lj3g0006247, Lj1g0006072,
Lj3g0008849, Lj2g0024015, Lj6g0019039, Lj6g0023281, Lj3g0007505, Lj1g0008634, Lj3g0011499, Lj4g0007698, Lj3g0019557, Lj4g0015710, Lj1g0027565, Lj2g0017461, Lj3g0017280, Lj3g0026969, Lj2g0009004, LjContig00238g0023436, Lj1g0004250, Lj5g0011221, LjContig00029g0005450, Lj2g0015558

Subgroup 5 (118):
Lj1g0000139, Lj1g0000826, Lj1g0001889, Lj1g0003706, Lj1g0003826, Lj1g0006198, Lj1g0006546, Lj1g0007862, Lj1g0010414, Lj1g0011084, Lj1g0013526, Lj1g0014143, Lj1g0014519, Lj1g0015882, Lj1g0016000, Lj1g0016054, Lj1g0017440, Lj1g0017667, Lj1g0023047, Lj1g0023581, Lj1g0023595, Lj1g0024321, Lj1g0024615, Lj1g0025513, Lj1g0025831,
Lj1g0026242, Lj1g0026435, Lj1g0026591, Lj1g0026707, Lj1g0027469, Lj2g0002819, Lj2g0003141, Lj2g0003886, Lj2g0004754, Lj2g0007273, Lj2g0009585, Lj2g0010707, Lj2g0013030, Lj2g0016854, Lj2g0017856, Lj2g0019966, Lj2g0020831, Lj2g0023453, Lj2g0027717, Lj3g0000505, Lj3g0000976, Lj3g0001676, Lj3g0006599, Lj3g0006861, Lj3g0007871,
Lj3g0010057, Lj3g0010501, Lj3g0010868, Lj3g0012377, Lj3g0014100, Lj3g0014756, Lj3g0016217, Lj3g0019268, Lj3g0023405, Lj3g0024181, Lj3g0024503, Lj3g0025964, Lj3g0026922, Lj4g0004360, Lj4g0004899, Lj4g0005972, Lj4g0011492, Lj4g0011772, Lj4g0012708, Lj4g0014527, Lj4g0015019, Lj4g0015174, Lj4g0015445, Lj4g0017899, Lj4g0018950,
Lj4g0021025, Lj4g0022544, Lj4g0022768, Lj4g0023917, Lj4g0024604, Lj4g0024779, Lj4g0025089, Lj4g0025211, Lj4g0027226, Lj5g0001099, Lj5g0002371, Lj5g0002507, Lj5g0005925, Lj5g0011695, Lj5g0011958, Lj5g0011968, Lj5g0012015, Lj5g0015549, Lj5g0016641, Lj5g0020039, Lj5g0021013, Lj5g0024489, Lj5g0025665, Lj5g0025979, Lj6g0002125,
Lj6g0006886, Lj6g0009441, Lj6g0015163, Lj6g0016186, Lj6g0017493, Lj6g0017544, Lj6g0017998, Lj6g0019054, Lj6g0021176, Lj6g0023449, LjContig00081g0000855, LjContig00141g0016226, LjContig00238g0019166, LjContig00272g0027997, LjContig00312_ERROPOS870357g0004889, LjContig00357g0025849, LjContig00408g0018124, LjContig00564g0026287

Subgroup 6 (13):
Lj1g0006144, Lj1g0012133, Lj1g0018114, Lj1g0023043, Lj2g0010702, Lj3g0010603, Lj3g0023136, Lj5g0023219, Lj5g0026978, Lj5g0027995, Lj6g0015579, Lj6g0021547, LjContig00081g0005402

Subgroup 7 (9):
Lj1g0021911, Lj6g0005782, Lj5g0013772, Lj4g0018276, Lj3g0014089, Lj1g0004617, Lj1g0019206, Lj3g0010243, Lj3g0022164

Subgroup 8 (1):
Lj3g0011437

Subgroup 9 (4):
Lj4g0005654, Lj6g0024018, Lj5g0028215, Lj4g0020023

Subgroup 10 (2):
Lj3g0011593, Lj3g0017215

Subgroup 11 (1):
Lj2g0016541

MapMan bin: Protein homeostasis > ubiquitin-proteasome system > ubiquitin-fold protein conjugation > ubiquitin conjugation (ubiquitylation) > ubiquitin-ligase E3 activities > RING-domain E3 ligase activities
Identifier: 19.2.2.1.4.3
Parent bin: Protein homeostasis > ubiquitin-proteasome system > ubiquitin-fold protein conjugation > ubiquitin conjugation (ubiquitylation) > ubiquitin-ligase E3 activities
Child terms with annotated genes: Protein homeostasis > ubiquitin-proteasome system > ubiquitin-fold protein conjugation > ubiquitin conjugation (ubiquitylation) > ubiquitin-ligase E3 activities > RING-domain E3 ligase activities > RING-C2-class E3 ligase (2); Protein homeostasis > ubiquitin-proteasome system > ubiquitin-fold protein conjugation > ubiquitin conjugation (ubiquitylation) > ubiquitin-ligase E3 activities > RING-domain E3 ligase activities > E3 ubiquitin ligase (LOG2/LUL) (3); Protein homeostasis > ubiquitin-proteasome system > ubiquitin-fold protein conjugation > ubiquitin conjugation (ubiquitylation) > ubiquitin-ligase E3 activities > RING-domain E3 ligase activities > E3 ubiquitin ligase (BRG) (4); Protein homeostasis > ubiquitin-proteasome system > ubiquitin-fold protein conjugation > ubiquitin conjugation (ubiquitylation) > ubiquitin-ligase E3 activities > RING-domain E3 ligase activities > RING-HC-class E3 ligase (45); Protein homeostasis > ubiquitin-proteasome system > ubiquitin-fold protein conjugation > ubiquitin conjugation (ubiquitylation) > ubiquitin-ligase E3 activities > RING-domain E3 ligase activities > RING-H2-class ligase activities (118); Protein homeostasis > ubiquitin-proteasome system > ubiquitin-fold protein conjugation > ubiquitin conjugation (ubiquitylation) > ubiquitin-ligase E3 activities > RING-domain E3 ligase activities > RING-v-class E3 ligase (13); Protein homeostasis > ubiquitin-proteasome system > ubiquitin-fold protein conjugation > ubiquitin conjugation (ubiquitylation) > ubiquitin-ligase E3 activities > RING-domain E3 ligase activities > E3 ubiquitin ligase (SINA) (9); Protein homeostasis > ubiquitin-proteasome system > ubiquitin-fold protein conjugation > ubiquitin conjugation (ubiquitylation) > ubiquitin-ligase E3 activities > RING-domain E3 ligase activities > E3 ubiquitin ligase (DA2) (1); Protein homeostasis > ubiquitin-proteasome system > ubiquitin-fold protein conjugation > ubiquitin conjugation (ubiquitylation) > ubiquitin-ligase E3 activities > RING-domain E3 ligase activities > E3 ubiquitin ligase (PIR) (4); Protein homeostasis > ubiquitin-proteasome system > ubiquitin-fold protein conjugation > ubiquitin conjugation (ubiquitylation) > ubiquitin-ligase E3 activities > RING-domain E3 ligase activities > E3 ubiquitin ligase (FLY) (2); Protein homeostasis > ubiquitin-proteasome system > ubiquitin-fold protein conjugation > ubiquitin conjugation (ubiquitylation) > ubiquitin-ligase E3 activities > RING-domain E3 ligase activities > E3 ubiquitin ligase (SNIPER) (1)
